Glutathione metabolism in Vibrio superstes NBRC 103154

Class: Sulfur metabolism. Proteins placed by automatic annotation (unreviewed entries).

Member: glutathione gamma-glutamate hydrolase (EC 3.4.19.13); gamma-glutamyltransferase (EC 2.3.2.2). Genes: VSU01S_01180 (A0A511QKL7)
  glutathione + H2O = L-cysteinylglycine + L-glutamate [RHEA:28807]
  an S-substituted glutathione + H2O = an S-substituted L-cysteinylglycine + L-glutamate [RHEA:59468]
  an N-terminal (5-L-glutamyl)-[peptide] + an alpha-amino acid = 5-L-glutamyl amino acid + an N-terminal L-alpha-aminoacyl-[peptide] [RHEA:23904]
Member: glutathione gamma-glutamate hydrolase (EC 3.4.19.13); gamma-glutamyltransferase (EC 2.3.2.2). Genes: VSU01S_39570 (A0A511QYV7)
  an S-substituted glutathione + H2O = an S-substituted L-cysteinylglycine + L-glutamate [RHEA:59468]
  an N-terminal (5-L-glutamyl)-[peptide] + an alpha-amino acid = 5-L-glutamyl amino acid + an N-terminal L-alpha-aminoacyl-[peptide] [RHEA:23904]
  glutathione + H2O = L-cysteinylglycine + L-glutamate [RHEA:28807]
